# Photosynthesis > photophosphorylation > chlororespiration > NADH dehydrogenase-like (NDH) complex > assembly and maintenance

Organism: Digitaria exilis
Source: MapMan bin assignment (PLAZA 5.0)

Photosynthesis > photophosphorylation > chlororespiration > NADH dehydrogenase-like (NDH) complex > assembly and maintenance > ndhA-specific mRNA splicing factor (1):
- Dexi1B01G0005210

Photosynthesis > photophosphorylation > chlororespiration > NADH dehydrogenase-like (NDH) complex > assembly and maintenance > assembly factor (CRR9) (2):
- Dexi7A01G0020140
- Dexi7B01G0020860

Photosynthesis > photophosphorylation > chlororespiration > NADH dehydrogenase-like (NDH) complex > assembly and maintenance > assembly factor (PQL3) (2):
- Dexi7A01G0012980
- Dexi7B01G0013780

Photosynthesis > photophosphorylation > chlororespiration > NADH dehydrogenase-like (NDH) complex > assembly and maintenance > Cpn60 chaperonin heterodimer (8):
- Dexi1A01G0000440
- Dexi1B01G0000330
- Dexi2B01G0011180
- Dexi3A01G0027330
- Dexi4B01G0001050
- Dexi7B01G0008430
- Dexi9A01G0000210
- Dexi9B01G0000250

Photosynthesis > photophosphorylation > chlororespiration > NADH dehydrogenase-like (NDH) complex > assembly and maintenance > assembly factor (CRR1) (2):
Dexi9A01G0049070 Dexi9B01G0048530

Photosynthesis > photophosphorylation > chlororespiration > NADH dehydrogenase-like (NDH) complex > assembly and maintenance > assembly factor (CRR3) (2):
Dexi2A01G0014580, Dexi2B01G0013560

Photosynthesis > photophosphorylation > chlororespiration > NADH dehydrogenase-like (NDH) complex > assembly and maintenance > assembly factor (CRR6) (2):
Dexi6B01G0004890, Dexi6A01G0005250

Photosynthesis > photophosphorylation > chlororespiration > NADH dehydrogenase-like (NDH) complex > assembly and maintenance > assembly factor (CRR7) (2):
Dexi5A01G0027850, Dexi5B01G0028030

Photosynthesis > photophosphorylation > chlororespiration > NADH dehydrogenase-like (NDH) complex > assembly and maintenance > assembly factor (NDF5) (2):
Dexi9A01G0008890 Dexi9B01G0008500

Photosynthesis > photophosphorylation > chlororespiration > NADH dehydrogenase-like (NDH) complex > assembly and maintenance > assembly factor (CRR41) (2):
Dexi5A01G0023150, Dexi5B01G0023420

Photosynthesis > photophosphorylation > chlororespiration > NADH dehydrogenase-like (NDH) complex > assembly and maintenance > assembly factor (CRR42) (2):
Dexi9A01G0037360, Dexi9B01G0036150

Identifier: 1.1.8.1.6
Parent bin: Photosynthesis > photophosphorylation > chlororespiration > NADH dehydrogenase-like (NDH) complex
Child terms with annotated genes: Photosynthesis > photophosphorylation > chlororespiration > NADH dehydrogenase-like (NDH) complex > assembly and maintenance > ndhA-specific mRNA splicing factor (1); Photosynthesis > photophosphorylation > chlororespiration > NADH dehydrogenase-like (NDH) complex > assembly and maintenance > assembly factor (CRR9) (2); Photosynthesis > photophosphorylation > chlororespiration > NADH dehydrogenase-like (NDH) complex > assembly and maintenance > assembly factor (PQL3) (2); Photosynthesis > photophosphorylation > chlororespiration > NADH dehydrogenase-like (NDH) complex > assembly and maintenance > Cpn60 chaperonin heterodimer (8); Photosynthesis > photophosphorylation > chlororespiration > NADH dehydrogenase-like (NDH) complex > assembly and maintenance > assembly factor (CRR1) (2); Photosynthesis > photophosphorylation > chlororespiration > NADH dehydrogenase-like (NDH) complex > assembly and maintenance > assembly factor (CRR3) (2); Photosynthesis > photophosphorylation > chlororespiration > NADH dehydrogenase-like (NDH) complex > assembly and maintenance > assembly factor (CRR6) (2); Photosynthesis > photophosphorylation > chlororespiration > NADH dehydrogenase-like (NDH) complex > assembly and maintenance > assembly factor (CRR7) (2); Photosynthesis > photophosphorylation > chlororespiration > NADH dehydrogenase-like (NDH) complex > assembly and maintenance > assembly factor (NDF5) (2); Photosynthesis > photophosphorylation > chlororespiration > NADH dehydrogenase-like (NDH) complex > assembly and maintenance > assembly factor (CRR41) (2); Photosynthesis > photophosphorylation > chlororespiration > NADH dehydrogenase-like (NDH) complex > assembly and maintenance > assembly factor (CRR42) (2)
